Oxidative phosphorylation in Chthamalus montagui

Class: Energy metabolism. Proteins placed by automatic annotation (unreviewed entries).

Member: cytochrome-c oxidase (EC 7.1.1.9). Genes: COI (Q52ZY6)
  4 Fe(II)-[cytochrome c] + O2 + 8 H(+)(in) = 4 Fe(III)-[cytochrome c] + 2 H2O + 4 H(+)(out) [RHEA:11436]
